Organism: Blastomonas ursincola. Proteins placed by automatic annotation (unreviewed entries).

Other members. Genes: efp (FG486_15300, A0A7V8RFW3)

Pathway: polypeptide chain elongation (protein biosynthesis) in Blastomonas ursincola.
